# Carbon fixation pathways in prokaryotes - Ligilactobacillus murinus
KEGG pathway lmur00720
Organism: Ligilactobacillus murinus (Prokaryotes > Bacteria > Bacilli > Ligilactobacillus)
Genes are placed on KEGG's reference pathway by orthology. The organism may not use every step.
Only part of this genome's gene assignments is listed here.
Class: Metabolism > Energy metabolism

Carbon fixation is an important pathway for autotrophs living in various environments. Plants and cyanobacteria fix CO2 as organic compounds using solar energy mainly by the reductive pentose phosphate cycle (also called Calvin cycle, Calvin-Benson cycle, or Calvin-Benson-Bassham cycle). There are, at least, five additional carbon fixation pathways known to exist in autotrophic bacteria and archaea, which differ in reducing compounds, energy source, and oxygen sensitivity of enzymes. (i) The reductive citric acid cycle (Arnon-Buchanan cycle) is found in microaerophiles and anaerobes, such as green sulfur bacteria. In one complete turn of this cycle, four molecules of CO2 are fixed by the enzymes that are sensitive to oxygen, resulting in the production of one molecule of oxaloacetate, which is itself an intermediate of the cycle. (ii) The reductive acetyl-CoA pathway (Wood-Ljungdahl pathway) is found in strictly anaerobic bacteria and archaea (Proteobacteria, Planctomycetes, Spirochaetes, and Euryarchaeota), some of which are methane-forming. A bifunctional enzyme, carbon monoxide dehydrogenase/acetyl-CoA synthase, catalyzes the reactions from CO2 to CO and from CO2 to a methyl group, and then to generate acetyl-CoA. (iii) The 3-hydroxypropionate bicycle is found in some green non-sulphur bacteria of the family Chloroflexaceae. In one complete turn of this bicycle, three molecules of bicarbonate are converted into one molecule of pyruvate. In addition, this bicycle provides the secondary benefit of useful intermediates for biosynthesis: acetyl-CoA, glyoxylate, and succinyl-CoA. (iv) The hydroxypropionate-hydroxybutyrate cycle is found in aerobic Crenarchaeota, Acidianus, Metallosphaera, and Sulfolobales. Some of the intermediates and the carboxylation reactions are the same as in the 3-hydroxypropionate bicycle. One complete turn of this cycle generates two molecules of acetyl-CoA, one of which is reutilized in the the cycle and the other is removed for cell material biosynthesis. (v) The dicarboxylate-hydroxybutyrate cycle was named after its intermediates: succinate (a kind of dicarboxylate) and hydroxybutyrate. This cycle has been found only in Ignicoccus hospitals, a strictly anaerobic hyperthermophilic archaea. Recent genome study suggests that this cycle may exist in Desulfurococcales (to which Ignicoccus belongs) and Thermoproteales (a taxon close to the origin of archaea). The first half of the cycle, from acetyl-CoA to succinate-CoA, corresponds to the reductive citric acid cycle and the latter half of the cycle, from succinate-CoA to two molecules of acetyl-CoA, corresponds to the hydroxypropionate-hydroxybutyrate cycle.

## Phosphate acetyltransferase-acetate kinase pathway, acetyl-CoA => acetate (module M00579, complete in this genome)
(1) Acetyl-CoA <=> Acetyl phosphate. Acetyl-CoA + Orthophosphate <=> CoA + Acetyl phosphate (R00230, EC 2.3.1.8). Catalysed by phosphate acetyltransferase: pta (CPS94_06240).
(2) Acetyl phosphate <=> Acetate. ATP + Acetate <=> ADP + Acetyl phosphate (R00315, EC 2.7.2.1). Catalysed by acetate kinase: CPS94_06780, CPS94_07735, CPS94_10685.

## Further reactions
Acetyl-CoA => Malonyl-CoA. ATP + Acetyl-CoA + HCO3- <=> ADP + Orthophosphate + Malonyl-CoA (R00742, EC 6.4.1.2). Catalysed by acetyl-CoA carboxylase, biotin carboxylase subunit: accC (CPS94_05555); acetyl-CoA carboxylase carboxyl transferase subunit alpha: CPS94_05545; acetyl-CoA carboxylase carboxyl transferase subunit beta: accD (CPS94_05550); acetyl-CoA carboxylase biotin carboxyl carrier protein: accB (CPS94_05565).
Pyruvate => Oxaloacetate. ATP + Pyruvate + HCO3- <=> ADP + Orthophosphate + Oxaloacetate (R00344, EC 6.4.1.1). Catalysed by pyruvate carboxylase: CPS94_04715.
Formate + Tetrahydrofolate => 10-Formyltetrahydrofolate. Tetrahydrofolate + Formate + ATP <=> ADP + Orthophosphate + 10-Formyltetrahydrofolate (R00943, EC 6.3.4.3). Catalysed by formate--tetrahydrofolate ligase: CPS94_03600.
10-Formyltetrahydrofolate => 5,10-Methenyltetrahydrofolate. 5,10-Methenyltetrahydrofolate + H2O <=> 10-Formyltetrahydrofolate + H+ (R01655, EC 3.5.4.9). Catalysed by methylenetetrahydrofolate dehydrogenase (NADP+) / methenyltetrahydrofolate cyclohydrolase: CPS94_04000.
5,10-Methenyltetrahydrofolate => 5,10-Methylenetetrahydrofolate. 5,10-Methylenetetrahydrofolate + NADP+ <=> 5,10-Methenyltetrahydrofolate + NADPH (R01220, EC 1.5.1.5). Catalysed by methylenetetrahydrofolate dehydrogenase (NADP+) / methenyltetrahydrofolate cyclohydrolase: CPS94_04000.

## Modules complete in this genome
Phosphate acetyltransferase-acetate kinase pathway, acetyl-CoA => acetate (M00579)
